A KEGG organism pathway
Organism: Spirosoma foliorum (Prokaryotes > Bacteria > Bacteroidota > Spirosoma)
The steps and any description are KEGG's general ones. This genome's genes are matched to them by orthology.

Reactions:
5-Oxopentanoate <=> Glutarate. 5-Oxopentanoate + NAD+ + H2O <=> Glutarate + NADH + H+ (R02401, EC 1.2.1.20). Catalysed by succinate-semialdehyde dehydrogenase / glutarate-semialdehyde dehydrogenase: H3H32_00015, H3H32_36855.
Glutaryl-CoA => Crotonoyl-CoA. Glutaryl-CoA + Electron-transferring flavoprotein <=> Crotonoyl-CoA + Reduced electron-transferring flavoprotein + CO2 (R02488, EC 1.3.8.6). Catalysed by glutaryl-CoA dehydrogenase: H3H32_17660.
Crotonoyl-CoA => (S)-3-Hydroxybutanoyl-CoA. (S)-3-Hydroxybutanoyl-CoA <=> Crotonoyl-CoA + H2O (R03026, EC 4.2.1.17). Catalysed by 3-hydroxyacyl-CoA dehydrogenase / enoyl-CoA hydratase / 3-hydroxybutyryl-CoA epimerase: H3H32_28025.
(S)-3-Hydroxybutanoyl-CoA <=> Acetoacetyl-CoA. (S)-3-Hydroxybutanoyl-CoA + NAD+ <=> Acetoacetyl-CoA + NADH + H+ (R01975, EC 1.1.1.35). Catalysed by 3-hydroxyacyl-CoA dehydrogenase / enoyl-CoA hydratase / 3-hydroxybutyryl-CoA epimerase: H3H32_28025.
Acetoacetyl-CoA => Acetyl-CoA. 2 Acetyl-CoA <=> CoA + Acetoacetyl-CoA (R00238, EC 2.3.1.9). Catalysed by acetyl-CoA C-acetyltransferase: H3H32_15705, H3H32_28020.
L-Lysine <=> D-Lysine (R00460, EC 5.1.1.10). Catalysed by amino-acid racemase: H3H32_08735.
L-2-Aminoadipate 6-semialdehyde <=> L-2-Aminoadipate (R13037). Catalysed by L-aminoadipate-semialdehyde dehydrogenase: H3H32_02660.
[Dihydrolipoyllysine-residue succinyltransferase] S-glutaryldihydrolipoyllysine => Glutaryl-CoA. Glutaryl-CoA + Enzyme N6-(dihydrolipoyl)lysine <=> CoA + [Dihydrolipoyllysine-residue succinyltransferase] S-glutaryldihydrolipoyllysine (R02571, EC 2.3.1.61). Catalysed by 2-oxoglutarate dehydrogenase E2 component (dihydrolipoamide succinyltransferase): H3H32_17170, odhB (H3H32_28945).
Enzyme N6-(dihydrolipoyl)lysine => Enzyme N6-(lipoyl)lysine. Enzyme N6-(dihydrolipoyl)lysine + NAD+ <=> Enzyme N6-(lipoyl)lysine + NADH + H+ (R07618, EC 1.8.1.4). Catalysed by dihydrolipoyl dehydrogenase: lpdA (H3H32_27430), lpdA (H3H32_32480).
D-Lysine <=> 6-Amino-2-oxohexanoate. D-Lysine + 2-Oxo acid <=> 6-Amino-2-oxohexanoate + D-Amino acid (R02851, EC 2.6.1.21). Catalysed by D-alanine transaminase: H3H32_30425.
4-Trimethylammoniobutanal => 4-Trimethylammoniobutanoate. 4-Trimethylammoniobutanal + NAD+ + H2O <=> 4-Trimethylammoniobutanoate + NADH + H+ (R03283, EC 1.2.1.3). Catalysed by aldehyde dehydrogenase (NAD+): H3H32_09595.

Name of this pathway: Lysine degradation - Spirosoma foliorum
KEGG pathway sfol00310
Class: Metabolism > Amino acid metabolism
